A KEGG organism pathway
Organism: Malaciobacter halophilus (Prokaryotes > Bacteria > Campylobacterota > Malaciobacter)
Genes are placed on KEGG's reference pathway by orthology. The organism may not use every step.

## Genes
* nth (AHALO_0767): endonuclease III [K10773; EC 3.2.2.-, 4.2.99.18]
* ung (AHALO_2676): uracil-DNA glycosylase, family 1 [K03648; EC 3.2.2.27]
* AHALO_0890: uracil-DNA glycosylase, family 4 [K21929; EC 3.2.2.27]
* xth (AHALO_0916): exodeoxyribonuclease III (exonuclease III) [K01142; EC 3.1.11.2]
* nfo (AHALO_2602): endonuclease IV [K01151; EC 3.1.21.2]
* recJ (AHALO_2642): single-stranded DNA-specific exonuclease [K07462; EC 3.1.-.-]
* ligA (AHALO_1272): DNA ligase, NAD-dependent [K01972; EC 6.5.1.2]

This pathway is Base excision repair - Malaciobacter halophilus.
KEGG pathway ahs03410
Class: Genetic Information Processing > Replication and repair
